RNA biosynthesis > RNA polymerase II-dependent transcription > RNA polymerase-II assembly and nuclear import
Sequoiadendron giganteum, MapMan bin assignment (PLAZA 5.0)

Identifier: 15.3.1
Parent bin: RNA biosynthesis > RNA polymerase II-dependent transcription
Child terms with annotated genes: RNA biosynthesis > RNA polymerase II-dependent transcription > RNA polymerase-II assembly and nuclear import > assembly factor (RPAP3) (1); RNA biosynthesis > RNA polymerase II-dependent transcription > RNA polymerase-II assembly and nuclear import > nuclear import factor (RIMA) (1); RNA biosynthesis > RNA polymerase II-dependent transcription > RNA polymerase-II assembly and nuclear import > nuclear import factor (GPN1/QQT2) (1); RNA biosynthesis > RNA polymerase II-dependent transcription > RNA polymerase-II assembly and nuclear import > nuclear import factor (GPN2/QQT1) (1); RNA biosynthesis > RNA polymerase II-dependent transcription > RNA polymerase-II assembly and nuclear import > nuclear import factor (GPN3) (1)

RNA biosynthesis > RNA polymerase II-dependent transcription > RNA polymerase-II assembly and nuclear import > assembly factor (RPAP3) (1):
SEGI_27730

RNA biosynthesis > RNA polymerase II-dependent transcription > RNA polymerase-II assembly and nuclear import > nuclear import factor (RIMA) (1):
SEGI_20129

RNA biosynthesis > RNA polymerase II-dependent transcription > RNA polymerase-II assembly and nuclear import > nuclear import factor (GPN1/QQT2) (1):
SEGI_28650

RNA biosynthesis > RNA polymerase II-dependent transcription > RNA polymerase-II assembly and nuclear import > nuclear import factor (GPN2/QQT1) (1):
SEGI_20238

RNA biosynthesis > RNA polymerase II-dependent transcription > RNA polymerase-II assembly and nuclear import > nuclear import factor (GPN3) (1):
SEGI_09812
